Organism: Skermanella pratensis W17, genome GCF_008843145.1 (Alphaproteobacteria); 10 of 12 orthologous groups of one pathway present.

- MetL1, Aspartate kinase (COG0527; EC 2.7.2.4): DPR14_RS20295 (WP_158046762.1, 411 aa)
- Asd, Aspartate-semialdehyde dehydrogenase (COG0136; EC 1.2.1.11): DPR14_RS03645 (WP_158043961.1, 339 aa), DPR14_RS23755 (WP_158047350.1, 338 aa)
- DapA, 4-hydroxy-tetrahydrodipicolinate synthase (COG0329; EC 4.3.3.7): DPR14_RS10580 (WP_158045095.1, 291 aa), DPR14_RS14425 (WP_158045766.1, 308 aa), DPR14_RS17150 (WP_158046242.1, 335 aa), DPR14_RS17220 (WP_158046253.1, 309 aa)
- DapB, 4-hydroxy-tetrahydrodipicolinate reductase (COG0289; EC 1.17.1.8): DPR14_RS04425 (WP_158044084.1, 266 aa)
- DapD, Tetrahydrodipicolinate N-succinyltransferase (COG2171; EC 2.3.1.117): DPR14_RS21790 (WP_158047018.1, 289 aa)
- AbgB, N-acetyldiaminopimelate deacetylase (COG1473; EC 3.5.1.47): DPR14_RS06705 (WP_158044454.1, 393 aa), DPR14_RS12570 (WP_158045446.1, 391 aa)
- DapF, Diaminopimelate epimerase (COG0253; EC 5.1.1.7): DPR14_RS07655 (WP_158044616.1, 282 aa)
- LysA, Diaminopimelate decarboxylase (COG0019; EC 4.1.1.20): DPR14_RS08135 (WP_246149020.1, 407 aa), DPR14_RS13320 (WP_158045584.1, 440 aa), DPR14_RS15560 (WP_158045960.1, 422 aa), DPR14_RS24050 (WP_158047403.1, 375 aa)
- ARO8, 2-aminoadipate aminotransferase (COG1167; EC 2.6.1.39): DPR14_RS09895 (WP_158044980.1, 468 aa), DPR14_RS16830 (WP_211103795.1, 467 aa)
- LysX, LysW-2-aminoadipate ligase (COG0189; EC 6.3.2.43): DPR14_RS12810 (WP_192499456.1, 322 aa), DPR14_RS12830 (WP_158045492.1, 351 aa), DPR14_RS14720 (WP_158045814.1, 494 aa), DPR14_RS26320 (WP_158047786.1, 321 aa)
Not found in this genome: Lys2b (COG3320), Saccharopine reductase (COG1748)

Pathway or system: Lysine biosynthesis.
